# Fbxo28
Organism: Rattus norvegicus (translated from human by orthology)
Evidence: text mining, prediction, high-throughput screens or automatic expansion of pathway diagrams; not curated as such by hand
Identifier: B2RZ28

Text-mined or predicted regulation:
Transcription factors without a cited paper, each regulates transcription of Fbxo28: A0A8I5ZMQ8 [ARACNe-GTEx, PAZAR, DoRothEA confidence D]; A6IQQ6 [ARACNe-GTEx, ReMap, DoRothEA confidence C]; A6JL60, Taf1, Yy1 [ENCODE-proximal]; E2f4, Esr1, Foxa1, Hnf4a, Runx1, Tfap2c [PAZAR, DoRothEA confidence D]; Zfp263 [ENCODE-proximal, PAZAR, DoRothEA confidence D]